Valine, leucine, and isoleucine metabolism in Bradyrhizobium lablabi CCBAU 23086
Subsystem of EMBL GEMs Bradyrhizobium lablabi CCBAU 23086, a genome-scale metabolic model of Bradyrhizobium lablabi CCBAU 23086. It holds 19 reactions and 28 genes.
The model file names no subsystems; reactions are grouped by the subsystem or pathway that their identifiers have in BiGG, VMH, KEGG or MetaCyc, so a group may be only a fragment of its pathway.

- H2O + (S)-3-Hydroxyisobutyryl-CoA -> Coenzyme A + H+ + 3-Hydroxy-2-methylpropanoate in the cytosol. 3-hydroxyisobutyryl-CoA hydrolase (EC 3.1.2.4), encoded by WP_057863344.1.
- Nicotinamide adenine dinucleotide + 3-Hydroxy-2-methylpropanoate -> H+ + Nicotinamide adenine dinucleotide - reduced + (S)-Methylmalonate semialdehyde in the cytosol. 3-hydroxyisobutyrate dehydrogenase (EC 1.1.1.35), encoded by WP_057856622.1 or WP_057862667.1.
- H+ + 2 Pyruvate -> (S)-2-Acetolactate + CO2 in the cytosol. Acetolactate synthase (EC 2.2.1.6), encoded by WP_057861499.1 or (WP_057859616.1 and WP_057859618.1).
- (R)-2,3-Dihydroxy-3-methylbutanoate + Nicotinamide adenine dinucleotide phosphate <-> (S)-2-Acetolactate + H+ + Nicotinamide adenine dinucleotide phosphate - reduced in the cytosol. Ketol-acid reductoisomerase (2,3-dihydroxy-3-methylbutanoate) (EC 1.1.1.86), encoded by WP_057859612.1.
- O2 + 2 Isobutyryl-CoA -> 2 H2O + 2 2-Methylprop-2-enoyl-CoA in the cytosol. Acyl CoA dehydrogenase  isobutyryl CoA (EC 1.3.99.2), encoded by WP_057856620.1.
- (R)-2,3-Dihydroxy-3-methylbutanoate -> 3-Methyl-2-oxobutanoate + H2O in the cytosol. Dihydroxy-acid dehydratase (2,3-dihydroxy-3-methylbutanoate) (EC 4.2.1.9), encoded by WP_057859375.1 or WP_057860326.1 or WP_057861743.1 or WP_057862944.1.
- 3-Methyl-2-oxobutanoate + Acetyl-CoA + H2O -> 3-Carboxy-3-hydroxy-4-methylpentanoate + Coenzyme A + H+ in the cytosol. 2-isopropylmalate synthase (EC 2.3.3.13), encoded by WP_057857095.1 or WP_057859751.1 or WP_057862012.1.
- 2-Isopropylmaleate + H2O <-> 3-Carboxy-3-hydroxy-4-methylpentanoate in the cytosol. 2-isopropylmalate hydratase (EC 4.2.1.33), encoded by WP_057861580.1 or (WP_057861568.1 and WP_057861580.1).
- 2-Oxoglutarate + L-Valine <-> 3-Methyl-2-oxobutanoate + L-Glutamate in the cytosol. Valine transaminase (EC 2.6.1.6), encoded by WP_057856086.1 or WP_057856584.1 or WP_057862529.1.
- 2-Oxoglutarate + L-Isoleucine <-> (S)-3-Methyl-2-oxopentanoate + L-Glutamate in the cytosol. Isoleucine transaminase (EC 2.6.1.42), encoded by WP_057856086.1 or WP_057856584.1 or WP_057862529.1.
- 2-Oxoglutarate + L-Leucine <-> 4-Methyl-2-oxopentanoate + L-Glutamate in the cytosol. Leucine transaminase (EC 2.6.1.67), encoded by WP_057856086.1 or WP_057862529.1.
- 4-Methyl-2-oxopentanoate + L-Glutamate -> 2-Oxoglutarate + L-Leucine in the cytosol. Leucine transaminase (irreversible) (EC 2.6.1.67), encoded by WP_057856584.1 or WP_057862529.1.
- 3-Carboxy-2-hydroxy-4-methylpentanoate + Nicotinamide adenine dinucleotide -> 3-Carboxy-4-methyl-2-oxopentanoate + H+ + Nicotinamide adenine dinucleotide - reduced in the cytosol. 3-isopropylmalate dehydrogenase (EC 1.1.1.85), encoded by WP_057856076.1 or WP_057856202.1 or WP_057859337.1 or WP_057862633.1.
- 3-Carboxy-4-methyl-2-oxopentanoate + H+ -> 4-Methyl-2-oxopentanoate + CO2 in the cytosol. 2-Oxo-4-methyl-3-carboxypentanoate decarboxylation (EC 1.1.1.85), encoded by WP_057856202.1 (can also be spontaneous).
- 3-Carboxy-2-hydroxy-4-methylpentanoate <-> 2-Isopropylmaleate + H2O in the cytosol. 3-isopropylmalate dehydratase (EC 4.2.1.33), encoded by WP_057861580.1 or (WP_057861568.1 and WP_057861580.1).
- L-Threonine -> 2-Oxobutanoate + Ammonium in the cytosol. L-threonine deaminase (EC 4.3.1.19), encoded by WP_057858377.1 or WP_057859617.1 or WP_057859697.1 or WP_057862516.1.
- 2-Oxobutanoate + H+ + Pyruvate -> (S)-2-Aceto-2-hydroxybutanoate + CO2 in the cytosol. 2-aceto-2-hydroxybutanoate synthase (EC 2.2.1.6), encoded by WP_057859616.1 and WP_057859618.1.
- (S)-2-Aceto-2-hydroxybutanoate + H+ + Nicotinamide adenine dinucleotide phosphate - reduced <-> (R)-2,3-Dihydroxy-3-methylpentanoate + Nicotinamide adenine dinucleotide phosphate in the cytosol. Ketol-acid reductoisomerase (2-Acetolactate) (EC 1.1.1.86), encoded by WP_057859612.1.
- (R)-2,3-Dihydroxy-3-methylpentanoate -> (S)-3-Methyl-2-oxopentanoate + H2O in the cytosol. Dihydroxy-acid dehydratase (2,3-dihydroxy-3-methylpentanoate) (EC 4.2.1.9), encoded by WP_057859375.1 or WP_057860326.1 or WP_057861743.1 or WP_057862944.1.

Genes: WP_057863344.1, WP_057859616.1, WP_057859618.1, WP_057861499.1, WP_057856620.1, WP_057859375.1, WP_057860326.1, WP_057861743.1, WP_057862944.1, WP_057856622.1, WP_057862667.1, WP_057856086.1, WP_057856584.1, WP_057862529.1, WP_057856076.1, WP_057856202.1, WP_057859337.1, WP_057862633.1, WP_057861580.1, WP_057861568.1, WP_057857095.1, WP_057859751.1, WP_057862012.1, WP_057859612.1, WP_057858377.1, WP_057859617.1, WP_057859697.1, WP_057862516.1